Photosynthesis > photophosphorylation > chlororespiration > NADH dehydrogenase-like (NDH) complex > subcomplex B > component PnsB2/NDF2
Vaccinium macrocarpon, MapMan bin assignment (PLAZA 5.0)

Identifier: 1.1.8.1.3.2
Parent bin: Photosynthesis > photophosphorylation > chlororespiration > NADH dehydrogenase-like (NDH) complex > subcomplex B

Genes assigned to this bin (1):
- vmacro12569
